Organism: Mus musculus (translated from human by orthology)
Evidence: text mining, prediction, high-throughput screens or automatic expansion of pathway diagrams; not curated as such by hand

Text-mined or predicted regulation:
1. Transcription factors without a cited paper, each regulates transcription of [this gene product]: Cebpa, Ctcf, Ets1, Foxa1 [PAZAR, DoRothEA confidence D]; Nrf1, Zeb1 [ENCODE-proximal]

Target: Mrs2
Identifier: Q5NCE8
Protein name: Magnesium transporter MRS2 homolog, mitochondrial